Taurine and hypotaurine metabolism - Sphingomonas lacunae
KEGG pathway slan00430
Organism: Sphingomonas lacunae (Prokaryotes > Bacteria > Alphaproteobacteria > Sphingomonas)
Derived from the reference map by orthology, which does not show that the pathway is active here.
Class: Metabolism > Metabolism of other amino acids

## Reactions
- L-Glutamate => 2-Oxoglutarate. L-Glutamate + NAD+ + H2O <=> 2-Oxoglutarate + Ammonia + NADH + H+ (R00243, EC 1.4.1.2). Catalysed by glutamate dehydrogenase: GV829_05515.
- Taurine => 5-L-Glutamyl-taurine. (5-L-Glutamyl)-peptide + Taurine <=> Peptide + 5-L-Glutamyl-taurine (R01687, EC 2.3.2.2). Catalysed by gamma-glutamyltranspeptidase / glutathione hydrolase: ggt (GV829_09095), ggt (GV829_09100), ggt (GV829_02520).
- L-Alanine <=> Pyruvate. L-Alanine + NAD+ + H2O <=> Pyruvate + Ammonia + NADH + H+ (R00396, EC 1.4.1.1). Catalysed by alanine dehydrogenase: ald (GV829_13920).
